Guanine degradation in Acinetobacter baumannii

Class: Purine metabolism. Proteins placed by automatic annotation (unreviewed entries).

Sub-pathway: xanthine from guanine
Step 1 of 1: guanine deaminase (EC 3.5.4.3). Genes: guaD2 (ABUW_3895, A0A0D5YMK2)
  guanine + H2O + H(+) = xanthine + NH4(+) [RHEA:14665]
